Organism: Desulfosporosinus acidiphilus SJ4. Proteins placed by automatic annotation (unreviewed entries).

Sub-pathway: alpha-ribazole from 5,6-dimethylbenzimidazole
Step 1 of 2: nicotinate-nucleotide--dimethylbenzimidazole phosphoribosyltransferase (EC 2.4.2.21). Genes: cobT (Desaci_3410, I4D929)
  5,6-dimethylbenzimidazole + nicotinate beta-D-ribonucleotide = alpha-ribazole 5'-phosphate + nicotinate + H(+) [RHEA:11196]

Pathway: alpha-ribazole biosynthesis (nucleoside biosynthesis) in Desulfosporosinus acidiphilus SJ4.
